Gut microbiome atlas model msp_0356: Nicotinate and nicotinamide metabolism
Organism: unclassified Clostridiales 5 (metagenomic species pangenome msp_0356)
18 reactions.
The model file names no subsystems; reactions are grouped by the subsystem or pathway that their identifiers have in BiGG, VMH, KEGG or MetaCyc, so a group may be only a fragment of its pathway.

1. NAD+ phosphohydrolase, EC 3.6.1.22, 3.6.1.9
   H2O + NAD => AMP + Nicotinamide ribonucleotide  (cytosol)

2. ATP:nicotinamide-nucleotide adenylyltransferase, EC 2.7.7.1, 2.7.7.18
   ATP + Nicotinamide ribonucleotide <=> NAD + PPi  (cytosol)

3. Nicotinamide-D-ribonucleotide amidohydrolase, EC 3.5.1.42
   H2O + Nicotinamide ribonucleotide => NH3 + Nicotinate ribonucleotide  (cytosol)

4. Nicotinate D-ribonucleotide:pyrophosphate phosphoribosyltransferase, EC 2.4.2.11
   PPi + Nicotinate ribonucleotide <=> H+ + PRPP + Niacin  (cytosol)

5. Nicotinate D-ribonucleoside:orthophosphate ribosyltransferase, EC 2.4.2.1
   Phosphate + Nicotinate D-ribonucleoside <=> Niacin + Ribose 1-phosphate  (cytosol)

6. N-Ribosylnicotinamide:orthophosphate ribosyltransferase, EC 2.4.2.1
   Phosphate + N-Ribosylnicotinamide <=> Nicotinamide + Ribose 1-phosphate  (cytosol)

7. Nicotinamide amidohydrolase, EC 3.5.1.19
   H2O + Nicotinamide => NH3 + Niacin  (cytosol)

8. ATP:nicotinamide-nucleotide adenylyltransferase, EC 2.7.7.1, 2.7.7.18
   ATP + Nicotinate ribonucleotide <=> PPi + Deamido-NAD  (cytosol)

9. Deamino-NAD+:ammonia ligase (AMP-forming), EC 6.3.1.5
   ATP + NH3 + Deamido-NAD => NAD + PPi + AMP  (cytosol)

10. Deamido-NAD+:L-glutamine amido-ligase (AMP-forming), EC 6.3.5.1
   H2O + ATP + L-Glutamine + Deamido-NAD => NAD + PPi + AMP + L-Glutamate  (cytosol)

11. Deamino-NAD+ nucleotidohydrolase, EC 3.6.1.9, 3.6.1.22
   H2O + Deamido-NAD => AMP + Nicotinate ribonucleotide  (cytosol)

12. Nicotinate D-ribonucleotide phosphohydrolase, EC 3.1.3.5
   H2O + Nicotinate ribonucleotide => Phosphate + H+ + Nicotinate D-ribonucleoside  (cytosol)

13. Nicotinamide ribonucleotide phosphohydrolase, EC 3.1.3.5
   H2O + Nicotinamide ribonucleotide => Phosphate + H+ + N-Ribosylnicotinamide  (cytosol)

14. N-Ribosylnicotinamide ribohydrolase, EC 3.2.2.1
   H2O + N-Ribosylnicotinamide => H+ + D-Ribose + Nicotinamide  (cytosol)

15. ATP:NAD+ 2'-phosphotransferase, EC 2.7.1.23
   ATP + NAD => NADP + ADP  (cytosol)

16. nicotinate:NADP+ 6-oxidoreductase (hydroxylating), EC 1.17.1.5
   NADPH + H+ + 6-Hydroxynicotinate => H2O + NADP + Niacin  (cytosol)

17. 2,3-Dimethylmalate hydro-lyase, EC 4.2.1.85
   2,3-Dimethylmalate <=> H2O + Dimethylmaleic acid  (cytosol)

18. Pyrazinamidase, EC 3.5.1.-
   H2O + Maleamate => NH3 + Maleate  (cytosol)